Organism: Devosia ginsengisoli. Proteins placed by automatic annotation (unreviewed entries).

Sub-pathway: (S)-malate from isocitrate
Step 2 of 2: malate synthase (EC 2.3.3.9). Genes: glcB (FPZ08_10370, A0A5B8LSF4)
  glyoxylate + acetyl-CoA + H2O = (S)-malate + CoA + H(+) [RHEA:18181]

Pathway: glyoxylate cycle (carbohydrate metabolism) in Devosia ginsengisoli.
